# RNA processing > mRNA silencing > miRNA pathway > DCL1-HYL1 miRNA biogenesis complex > endoribonuclease component DCL1

Organism: Petunia axillaris
Source: MapMan bin assignment (PLAZA 5.0)

Genes assigned to this bin (1):
- Peaxi162Scf00888g00116

Identifier: 16.9.2.1.1
Parent bin: RNA processing > mRNA silencing > miRNA pathway > DCL1-HYL1 miRNA biogenesis complex
